L-valine degradation in Kytococcus sedentarius DSM 20547

Class: Amino-acid degradation. Proteins placed by automatic annotation (unreviewed entries).

Member: 3-hydroxyisobutyrate dehydrogenase (EC 1.1.1.31). Genes: Ksed_22120 (C7NLU6)
  3-hydroxy-2-methylpropanoate + NAD(+) = 2-methyl-3-oxopropanoate + NADH + H(+) [RHEA:17681]
